CDP-diacylglycerol biosynthesis in Auxenochlorella protothecoides

Class: Phospholipid metabolism. Proteins placed by automatic annotation (unreviewed entries).

Sub-pathway: CDP-diacylglycerol from sn-glycerol 3-phosphate
Step 1 of 3: glycerol-3-phosphate 1-O-acyltransferase (EC 2.3.1.15). Genes: F751_0154 (A0A087S9K3)
  sn-glycerol 3-phosphate + an acyl-CoA = a 1-acyl-sn-glycero-3-phosphate + CoA [RHEA:15325]
Step 3 of 3: phosphatidate cytidylyltransferase (EC 2.7.7.41). Genes: F751_4726 (A0A087SKH9), F751_5891 (A0A087SMV5)
  a 1,2-diacyl-sn-glycero-3-phosphate + CTP + H(+) = a CDP-1,2-diacyl-sn-glycerol + diphosphate [RHEA:16229]

Not placed at a step:
Other members. Genes: F751_0987 (A0A087SRW7)
